# Base excision repair - Metallosphaera javensis
KEGG pathway mjn03410
Organism: Metallosphaera javensis (Prokaryotes > Archaea > Thermoproteota > Metallosphaera)
Derived from the reference map by orthology, which does not show that the pathway is active here.
Class: Genetic Information Processing > Replication and repair

Genes:
* MjAS7_0416: G/T mismatches repair enzyme [K10773; EC 3.2.2.-, 4.2.99.18]
* MjAS7_0542: DNA polymerase III sliding clamp [K04802]
* MjAS7_2944: DNA polymerase III sliding clamp [K04802]
* MjAS7_0638: DNA polymerase III sliding clamp [K04802]
* MjAS7_0798: flap endonuclease 1 [K04799; EC 3.1.-.-]
* MjAS7_0733: ATP-dependent DNA ligase [K10747; EC 6.5.1.1, 6.5.1.6, 6.5.1.7]
* MjAS7_0373: type-4 uracil-DNA glycosylase [K21929; EC 3.2.2.27]
* MjAS7_1487: type-5 uracil-DNA glycosylase [K21929; EC 3.2.2.27]
* MjAS7_2509: exodeoxyribonuclease III [K01142; EC 3.1.11.2]
* MjAS7_1499: endonuclease 4 [K01151; EC 3.1.21.2]
